# Virion - Hepatitis viruses - Drosophila willistoni
KEGG pathway dwi03272
Organism: Drosophila willistoni (Eukaryotes > Animals > Insects > Diptera)
The steps and any description are KEGG's general ones. This genome's genes are matched to them by orthology.
Class: Genetic Information Processing > Information processing in viruses

[Genes]
  Egfr (6637989): epidermal growth factor receptor isoform X2 [K04361; EC 2.7.10.1]
  6638005: sensory neuron membrane protein 1 [K13885]
  ninaD (6643552): protein croquemort [K13885]
  6650883: CD81 antigen [K06508]
  Lamp1 (6646787): lysosome-associated membrane glycoprotein 1 [K06528]
  ome (6651952): venom dipeptidyl peptidase 4 isoform X3 [K01278; EC 3.4.14.5]
  ALiX (6647021): programmed cell death 6-interacting protein [K12200]
  Ist1 (6645082): IST1 homolog isoform X1 [K19476]
  Chmp1 (6645425): charged multivesicular body protein 1b [K12197]
  shrb (6652085): charged multivesicular body protein 4b [K12194]
  6638786: charged multivesicular body protein 7 [K15053]
  Vps4 (6652836): vacuolar protein sorting-associated protein 4 [K12196]
  6640120: protein late bloomer [K06497]
  6640517: CD151 antigen [K06497]
  6640584: 23 kDa integral membrane protein [K06497]
  6640585: CD63 antigen [K06497]
  6640587: 23 kDa integral membrane protein [K06497]
  6640657: 23 kDa integral membrane protein [K06497]
  6640658: 23 kDa integral membrane protein [K06497]
  6644356: CD63 antigen [K06497]
  6646782: CD63 antigen [K06497]
  TSG101 (6639401): tumor susceptibility gene 101 protein [K12183]
